Pantothenate and CoA biosynthesis - Sphaerospermopsis kisseleviana
KEGG pathway skv00770
Organism: Sphaerospermopsis kisseleviana (Prokaryotes > Bacteria > Cyanobacteriota > Sphaerospermopsis)
Projected from a reference pathway through KEGG orthologs, so not all of it need apply to this organism.
Only part of this genome's gene assignments is listed here.
Class: Metabolism > Metabolism of cofactors and vitamins

## Pantothenate biosynthesis, valine/L-aspartate => pantothenate (module M00119, partly present)
Step 1: L-Valine <=> 3-Methyl-2-oxobutanoic acid. Reaction R01214.
Step 2: 3-Methyl-2-oxobutanoic acid => 2-Dehydropantoate. 5,10-Methylenetetrahydrofolate + 3-Methyl-2-oxobutanoic acid + H2O <=> Tetrahydrofolate + 2-Dehydropantoate (R01226, EC 2.1.2.11). Catalysed by 3-methyl-2-oxobutanoate hydroxymethyltransferase: NIES73_27880.
Step 3: 2-Dehydropantoate <=> (R)-Pantoate. (R)-Pantoate + NADP+ <=> 2-Dehydropantoate + NADPH + H+ (R02472, EC 1.1.1.169). Catalysed by 2-dehydropantoate 2-reductase: NIES73_21460.
Step 4: New starting compound: L-Aspartate => beta-Alanine. L-Aspartate <=> beta-Alanine + CO2 (R00489, EC 4.1.1.11). Catalysed by aspartate 1-decarboxylase: NIES73_31270.
Step 5: (R)-Pantoate + beta-Alanine => Pantothenate. ATP + (R)-Pantoate + beta-Alanine <=> AMP + Diphosphate + Pantothenate (R02473, EC 6.3.2.1). Catalysed by pantoate ligase / CMP/dCMP kinase: NIES73_41010.

## Further reactions
D-4'-Phosphopantothenate => (R)-4'-Phosphopantothenoyl-L-cysteine. CTP + D-4'-Phosphopantothenate + L-Cysteine <=> CMP + Diphosphate + (R)-4'-Phosphopantothenoyl-L-cysteine (R04231, EC 6.3.2.5). Catalysed by phosphopantothenoylcysteine decarboxylase / phosphopantothenate---cysteine ligase: NIES73_01020.
(R)-4'-Phosphopantothenoyl-L-cysteine => Pantetheine 4'-phosphate. (R)-4'-Phosphopantothenoyl-L-cysteine <=> Pantetheine 4'-phosphate + CO2 (R03269, EC 4.1.1.36). Catalysed by phosphopantothenoylcysteine decarboxylase / phosphopantothenate---cysteine ligase: NIES73_01020.
Pantothenate => D-4'-Phosphopantothenate. ATP + Pantothenate <=> ADP + D-4'-Phosphopantothenate (R03018, EC 2.7.1.33). Catalysed by type III pantothenate kinase: NIES73_12250.
Dephospho-CoA => CoA. ATP + Dephospho-CoA <=> ADP + CoA (R00130, EC 2.7.1.24). Catalysed by dephospho-CoA kinase: NIES73_45590.
3-Aminopropanal => beta-Alanine. 3-Aminopropanal + NAD+ + H2O <=> beta-Alanine + NADH + H+ (R00904, EC 1.2.1.3). Catalysed by aldehyde dehydrogenase (NAD+): NIES73_13440, NIES73_28930.
Pyruvate => (S)-2-Acetolactate. (S)-2-Acetolactate + CO2 <=> 2 Pyruvate (R00226, EC 2.2.1.6). Catalysed by acetolactate synthase I/II/III large subunit: NIES73_08410, NIES73_26470; acetolactate synthase I/III small subunit: NIES73_07670.
(S)-2-Acetolactate => (R)-2,3-Dihydroxy-3-methylbutanoate. (R)-2,3-Dihydroxy-3-methylbutanoate + NADP+ <=> (S)-2-Acetolactate + NADPH + H+ (R04439, EC 1.1.1.86). Catalysed by ketol-acid reductoisomerase: NIES73_02400.
(R)-2,3-Dihydroxy-3-methylbutanoate => 3-Methyl-2-oxobutanoic acid. (R)-2,3-Dihydroxy-3-methylbutanoate <=> 3-Methyl-2-oxobutanoic acid + H2O (R04441, EC 4.2.1.9). Catalysed by dihydroxy-acid dehydratase: NIES73_03450.
Pantetheine => Pantetheine 4'-phosphate. ATP + Pantetheine <=> ADP + Pantetheine 4'-phosphate (R02971, EC 2.7.1.33). Catalysed by type III pantothenate kinase: NIES73_12250.
N-((R)-Pantothenoyl)-L-cysteine => (R)-4'-Phosphopantothenoyl-L-cysteine. ATP + N-((R)-Pantothenoyl)-L-cysteine <=> ADP + (R)-4'-Phosphopantothenoyl-L-cysteine (R04391, EC 2.7.1.33). Catalysed by type III pantothenate kinase: NIES73_12250.
